MapMan bin: External stimuli response > gravity > sensing and signalling > transcription factor (SCR)
Species: Tarenaya hassleriana
Database: MapMan bin assignment (PLAZA 5.0)
Identifier: 26.3.1.5
Parent bin: External stimuli response > gravity > sensing and signalling

Genes assigned to this bin (2):
- THA.LOC104806299
- THA.LOC104806659
